DTDP-L-rhamnose biosynthesis in Flavobacterium subsaxonicum WB 4.1-42 = DSM 21790

Class: Carbohydrate biosynthesis. Proteins placed by automatic annotation (unreviewed entries).

Member: dTDP-4-dehydrorhamnose 3,5-epimerase (EC 5.1.3.13). Genes: Q766_11340 (A0A0A2MWX7)
  dTDP-4-dehydro-6-deoxy-alpha-D-glucose = dTDP-4-dehydro-beta-L-rhamnose [RHEA:16969]
Member: dTDP-4-dehydrorhamnose reductase (EC 1.1.1.133). Genes: Q766_11335 (A0A0A2MKB3)
  dTDP-beta-L-rhamnose + NADP(+) = dTDP-4-dehydro-beta-L-rhamnose + NADPH + H(+) [RHEA:21796]
